Pyridoxal 5'-phosphate biosynthesis in Fusarium pseudoanthophilum

Class: Cofactor biosynthesis. Proteins placed by automatic annotation (unreviewed entries).

Member: pyridoxal 5'-phosphate synthase (glutamine hydrolyzing) (EC 4.3.3.6). Genes: FPANT_9935 (A0A8H5KU85)
  aldehydo-D-ribose 5-phosphate + D-glyceraldehyde 3-phosphate + L-glutamine = pyridoxal 5'-phosphate + L-glutamate + phosphate + 3 H2O + H(+) [RHEA:31507]
